Transport, Outer Membrane Porin in Thermodesulfobacterium hveragerdense DSM 12571
Subsystem of EMBL GEMs Thermodesulfobacterium hveragerdense DSM 12571, a genome-scale metabolic model of Thermodesulfobacterium hveragerdense DSM 12571. It holds 46 reactions and 2 genes.
The model file names no subsystems; reactions are grouped by the subsystem or pathway that their identifiers have in BiGG, VMH, KEGG or MetaCyc, so a group may be only a fragment of its pathway.

- 4-Hydroxy-benzyl alcohol [extracellular space] <-> 4-Hydroxy-benzyl alcohol [periplasm]. 4-hydroxy-benzyl alcohol transport via diffusion (extracellular to periplasm), encoded by WP_051172902.1 or WP_051173234.1.
- Acetate [extracellular space] <-> Acetate [periplasm]. Acetate transport via diffusion (extracellular to periplasm), encoded by WP_051172902.1 or WP_051173234.1.
- Adenine [extracellular space] <-> Adenine [periplasm]. Adenine transport via diffusion (extracellular to periplasm), no gene assigned.
- Butyrate (n-C4:0) [extracellular space] <-> Butyrate (n-C4:0) [periplasm]. Butyrate transport via diffusion (extracellular to periplasm), encoded by WP_051172902.1 or WP_051173234.1.
- Calcium [extracellular space] <-> Calcium [periplasm]. Calcium (Ca+2) transport via diffusion (extracellular to periplasm) (EC 3.6.3.8), encoded by WP_051172902.1 or WP_051173234.1.
- Cadmium [extracellular space] <-> Cadmium [periplasm]. Cadmium (Cd+2) transport via diffusion (extracellular to periplasm), encoded by WP_051172902.1 or WP_051173234.1.
- Cys-Gly [extracellular space] <-> Cys-Gly [periplasm]. L-Cysteinylglycine transport via diffusion (extracellular to periplasm), no gene assigned.
- Chloride [extracellular space] <-> Chloride [periplasm]. Chloride (Cl-1) transport via diffusion (extracellular to periplasm), encoded by WP_051172902.1 or WP_051173234.1.
- CO2 [extracellular space] <-> CO2 [periplasm]. CO2 transport via diffusion (extracellular to periplasm), encoded by WP_051172902.1 or WP_051173234.1.
- Co2+ [extracellular space] <-> Co2+ [periplasm]. Cobalt (Co+2) transport via diffusion (extracellular to periplasm), encoded by WP_051172902.1 or WP_051173234.1.
- Cu2+ [extracellular space] <-> Cu2+ [periplasm]. Copper (Cu+2) transport via diffusion (extracellular to periplasm), encoded by WP_051172902.1 or WP_051173234.1.
- D-Lactate [extracellular space] <-> D-Lactate [periplasm]. D-lactate transport via diffusion (extracellular to periplasm), no gene assigned.
- Ethanol [extracellular space] <-> Ethanol [periplasm]. Ethanol transport via diffusion (extracellular to periplasm), encoded by WP_051172902.1 or WP_051173234.1.
- Fe2+ [extracellular space] <-> Fe2+ [periplasm]. Iron (II) transport via diffusion (extracellular to periplasm), encoded by WP_051172902.1 or WP_051173234.1.
- Fe3+ [extracellular space] <-> Fe3+ [periplasm]. Iron (III) transport via diffusion (extracellular to periplasm), encoded by WP_051172902.1 or WP_051173234.1.
- Formate [extracellular space] <-> Formate [periplasm]. Formate transport via diffusion (extracellular to periplasm), encoded by WP_051172902.1 or WP_051173234.1.
- Sn-Glycero-3-phosphoethanolamine [extracellular space] <-> Sn-Glycero-3-phosphoethanolamine [periplasm]. Glycero-3-phosphoethanolamine transport via diffusion (extracellular to periplasm), no gene assigned.
- Glycerophosphoglycerol [extracellular space] <-> Glycerophosphoglycerol [periplasm]. Glycerophoglycerol transport via diffusion (extracellular to periplasm), no gene assigned.
- D-Galacturonate [extracellular space] <-> D-Galacturonate [periplasm]. D-galacturonate transport via diffusion (extracellular to periplasm), encoded by WP_051172902.1 or WP_051173234.1.
- D-Glucuronate [extracellular space] <-> D-Glucuronate [periplasm]. D-glucuronat transport via diffusion (extracellular to periplasm), encoded by WP_051172902.1 or WP_051173234.1.
- Glycerol [extracellular space] <-> Glycerol [periplasm]. Glycerol transport via diffusion (extracellular to periplasm), encoded by WP_051172902.1 or WP_051173234.1.
- H2O [extracellular space] <-> H2O [periplasm]. H2O transport via diffusion (extracellular to periplasm), encoded by WP_051172902.1 or WP_051173234.1 (can also be spontaneous).
- Hydrogen sulfide [extracellular space] <-> Hydrogen sulfide [periplasm]. H2s transport via diffusion (extracellular to periplasm), no gene assigned.
- H2 [extracellular space] <-> H2 [periplasm]. Hydrogen transport via diffusion (extracellular to periplasm), encoded by WP_051172902.1 or WP_051173234.1.
- H+ [extracellular space] <-> H+ [periplasm]. Proton transport via diffusion (extracellular to periplasm), encoded by WP_051172902.1 or WP_051173234.1.
- Hypoxanthine [extracellular space] <-> Hypoxanthine [periplasm]. Hypoxanthine transport via diffusion (extracellular to periplasm), encoded by WP_051172902.1 or WP_051173234.1.
- L-Isoleucine [extracellular space] <-> L-Isoleucine [periplasm]. L-isoleucine transport via diffusion (extracellular to periplasm), encoded by WP_051172902.1 or WP_051173234.1.
- Potassium [extracellular space] <-> Potassium [periplasm]. Potassium transport via diffusion (extracellular to periplasm), encoded by WP_051172902.1 or WP_051173234.1.
- L-Leucine [extracellular space] <-> L-Leucine [periplasm]. L-leucine transport via diffusion (extracellular to periplasm), encoded by WP_051172902.1 or WP_051173234.1.
- L-Lactate [extracellular space] <-> L-Lactate [periplasm]. L-lactate transport via diffusion (extracellular to periplasm), no gene assigned.
- Methanol [extracellular space] <-> Methanol [periplasm]. Methanol transport via diffusion (extracellular to periplasm), encoded by WP_051172902.1 or WP_051173234.1.
- Magnesium [extracellular space] <-> Magnesium [periplasm]. Magnesium (Mg+2) transport via diffusion (extracellular to periplasm), encoded by WP_051172902.1 or WP_051173234.1.
- Mn2+ [extracellular space] <-> Mn2+ [periplasm]. Manganese (Mn+2) transport via diffusion (extracellular to periplasm), encoded by WP_051172902.1 or WP_051173234.1.
- Sodium [extracellular space] <-> Sodium [periplasm]. Sodium transport via diffusion (extracellular to periplasm), encoded by WP_051172902.1 or WP_051173234.1.
- Ammonium [extracellular space] <-> Ammonium [periplasm]. Ammonia transport via diffusion (extracellular to periplasm), encoded by WP_051172902.1 or WP_051173234.1 (can also be spontaneous).
- Nickel [extracellular space] <-> Nickel [periplasm]. Nickel transport via diffusion (extracellular to periplasm), encoded by WP_051172902.1 or WP_051173234.1.
- Nitrite [extracellular space] <-> Nitrite [periplasm]. Nitrite transport via diffusion (extracellular to periplasm), encoded by WP_051172902.1 or WP_051173234.1.
- Nitrate [extracellular space] <-> Nitrate [periplasm]. Nitrate transport via diffusion (extracellular to periplasm), encoded by WP_051172902.1 or WP_051173234.1.
- Phosphate [extracellular space] <-> Phosphate [periplasm]. Phosphate transport via diffusion (extracellular to periplasm), encoded by WP_051172902.1 or WP_051173234.1.
- Propionate (n-C3:0) [extracellular space] <-> Propionate (n-C3:0) [periplasm]. Propionate transport via diffusion, encoded by WP_051172902.1 or WP_051173234.1.
- Pyruvate [extracellular space] <-> Pyruvate [periplasm]. Pyruvate transport via diffusion (extracellular to periplasm), encoded by WP_051172902.1 or WP_051173234.1.
- Sulfite [extracellular space] <-> Sulfite [periplasm]. Sulfite transport via diffusion (extracellular to periplasm), encoded by WP_051172902.1 or WP_051173234.1.
- Sulfate [extracellular space] <-> Sulfate [periplasm]. Sulfate transport via diffusion (extracellular to periplasm), encoded by WP_051172902.1 or WP_051173234.1.
- Thiosulfate [extracellular space] <-> Thiosulfate [periplasm]. Thiosulfate transport via diffusion (extracellular to periplasm), encoded by WP_051172902.1 or WP_051173234.1.
- L-Valine [extracellular space] <-> L-Valine [periplasm]. L-valine transport via diffusion (extracellular to periplasm), encoded by WP_051172902.1 or WP_051173234.1.
- Zinc [extracellular space] <-> Zinc [periplasm]. Zinc (Zn+2) transport via diffusion (extracellular to periplasm), encoded by WP_051172902.1 or WP_051173234.1.

Genes: WP_051172902.1, WP_051173234.1